A KEGG organism pathway
Organism: Arenibacter antarcticus (Prokaryotes > Bacteria > Bacteroidota > Arenibacter)
The steps and any description are KEGG's general ones. This genome's genes are matched to them by orthology.
Only part of this genome's gene assignments is listed here.

[Reactions]
  L-Selenocysteine => L-Alanine + Hydrogen selenide. L-Selenocysteine + Reduced acceptor <=> Hydrogen selenide + L-Alanine + Acceptor (R03599, EC 4.4.1.16). Catalysed by cysteine desulfurase / selenocysteine lyase: sufS (KCTC52924_01282).
  Selenate => Adenylyl selenate. ATP + Selenate <=> Diphosphate + Adenylyl selenate (R04929, EC 2.7.7.4). Catalysed by sulfate adenylyltransferase subunit 1: cysNC (KCTC52924_00486); sulfate adenylyltransferase subunit 2: cysD (KCTC52924_00487).
  L-Selenocystathionine => Selenohomocysteine. L-Selenocystathionine + H2O <=> Selenohomocysteine + Ammonia + Pyruvate (R04941, EC 4.4.1.13). Catalysed by cysteine-S-conjugate beta-lyase: metC (KCTC52924_01552), metB (KCTC52924_03861).
  Selenohomocysteine => L-Selenomethionine. Selenohomocysteine + 5-Methyltetrahydropteroyltri-L-glutamate <=> L-Selenomethionine + Tetrahydropteroyltri-L-glutamate (R09365, EC 2.1.1.13). Catalysed by 5-methyltetrahydrofolate--homocysteine methyltransferase: metH_1 (KCTC52924_00480), metH_2 (KCTC52924_00482).
  L-Selenomethionine => Methaneselenol. L-Selenomethionine + H2O <=> Methaneselenol + Ammonia + 2-Oxobutanoate (R04770, EC 4.4.1.11). Catalysed by methionine-gamma-lyase: mgl (KCTC52924_03390).
  L-Selenomethionine => Selenomethionyl-tRNA(Met). ATP + L-Selenomethionine + tRNA(Met) <=> AMP + Diphosphate + Selenomethionyl-tRNA(Met) (R04773, EC 6.1.1.10). Catalysed by methionyl-tRNA synthetase: metG (KCTC52924_00966).

The pathway described above: Selenocompound metabolism - Arenibacter antarcticus
KEGG pathway aanr00450
Class: Metabolism > Metabolism of other amino acids
